# Bathycoccus prasinos A827

Carbohydrate-active enzymes of this genome, by CAZy family (locus or protein name [GenBank protein]).
Taxonomy ID: 41875
Lineage: cellular organisms; Eukaryota; Viridiplantae; Chlorophyta; Mamiellophyceae; Mamiellales; Bathycoccaceae; Bathycoccus
Glycoside Hydrolases (GH) in 47 proteins; GlycosylTransferases (GT) in 174 proteins; Carbohydrate Esterases (CE) in 1 proteins; Auxiliary Activitys (AA) in 2 proteins; Carbohydrate-Binding Modules (CBM) in 20 proteins

GH2
  BATHY1_LOCUS1788 [CAL6313454.1]
GH5
  BATHY1_LOCUS6973 [CAL6437511.1]
  BATHY1_LOCUS2925 [CAL6340952.1]
  BATHY1_LOCUS2713 [CAL6335688.1]
GH13
  BATHY1_LOCUS6721 [CAL6431598.1]
  BATHY1_LOCUS3890 [CAL6363999.1]
  BATHY1_LOCUS176 (fragment) [CAL6273374.1]
GH14
  BATHY1_LOCUS3557 [CAL6356039.1]
  BATHY1_LOCUS7541 [CAL6447455.1]
  BATHY1_LOCUS7352 [CAL6445610.1]
GH18
  BATHY1_LOCUS2332 [CAL6326554.1]
GH20
  BATHY1_LOCUS1813 (fragment) [CAL6314041.1]
GH28
  BATHY1_LOCUS3229 [CAL6348163.1]
GH31
  BATHY1_LOCUS3410 [CAL6352288.1]
  BATHY1_LOCUS3526 [CAL6355009.1]
  BATHY1_LOCUS6174 [CAL6418664.1]
GH33
  BATHY1_LOCUS2452 (fragment) [CAL6329549.1]
  BATHY1_LOCUS5239 [CAL6396486.1]
  BATHY1_LOCUS7166 [CAL6441515.1]
GH36
  BATHY1_LOCUS5448 (fragment) [CAL6401391.1]
GH37
  BATHY1_LOCUS4730 [CAL6384128.1]
GH47
  BATHY1_LOCUS4502 (fragment) [CAL6378724.1]
  BATHY1_LOCUS2813 (fragment) [CAL6338236.1]
  BATHY1_LOCUS1221 (fragment) [CAL6299797.1]
GH77
  BATHY1_LOCUS1784 [CAL6313349.1]
GHnc
  BATHY1_LOCUS2224 [CAL6324044.1]
  BATHY1_LOCUS3237 [CAL6348343.1]
  BATHY1_LOCUS2226 [CAL6324092.1]
  BATHY1_LOCUS5917 [CAL6412727.1]
  BATHY1_LOCUS6839 [CAL6434843.1]
  BATHY1_LOCUS306 [CAL6276517.1]
  BATHY1_LOCUS3110 [CAL6345325.1]
  BATHY1_LOCUS1528 [CAL6307281.1]
  BATHY1_LOCUS3973 [CAL6365896.1]
  BATHY1_LOCUS4084 [CAL6368560.1]
  BATHY1_LOCUS2242 [CAL6324451.1]
  BATHY1_LOCUS729 [CAL6287526.1]
  BATHY1_LOCUS5806 [CAL6410161.1]
  BATHY1_LOCUS1937 [CAL6317141.1]
  BATHY1_LOCUS4279 [CAL6373505.1]
  BATHY1_LOCUS7085 [CAL6439848.1]
GT1
  BATHY1_LOCUS486 [CAL6281610.1]
  BATHY1_LOCUS3752 (fragment) [CAL6360688.1]
GT2
  BATHY1_LOCUS3390 [CAL6351843.1]
  BATHY1_LOCUS439 [CAL6280532.1]
  BATHY1_LOCUS4189 [CAL6371013.1]
  BATHY1_LOCUS5838 [CAL6410886.1]
  BATHY1_LOCUS3124 [CAL6345645.1]
  BATHY1_LOCUS798 [CAL6289000.1]
  BATHY1_LOCUS1111 (fragment) [CAL6297068.1]
  BATHY1_LOCUS3429 [CAL6352763.1]
GT4
  BATHY1_LOCUS5040 [CAL6391538.1]
  BATHY1_LOCUS6356 [CAL6423242.1]
  BATHY1_LOCUS1835 (fragment) [CAL6314562.1]
  BATHY1_LOCUS404 [CAL6278706.1]
  BATHY1_LOCUS6066 [CAL6416129.1]
  BATHY1_LOCUS1420 [CAL6304453.1]
  BATHY1_LOCUS3737 [CAL6360337.1]
GT4+GT41
  BATHY1_LOCUS3014 [CAL6343031.1]
GT5
  BATHY1_LOCUS7380 [CAL6445994.1]
  BATHY1_LOCUS5522 [CAL6403132.1]
  BATHY1_LOCUS2386 [CAL6327850.1]
  BATHY1_LOCUS2511 [CAL6330862.1]
GT8
  BATHY1_LOCUS5090 [CAL6392771.1]
GT20
  BATHY1_LOCUS6491 [CAL6426265.1]
  BATHY1_LOCUS3074 [CAL6344500.1]
GT21
  BATHY1_LOCUS1472 (fragment) [CAL6305620.1]
GT22
  BATHY1_LOCUS1250 [CAL6300417.1]
  BATHY1_LOCUS5298 (fragment) [CAL6397906.1]
  BATHY1_LOCUS4379 (fragment) [CAL6375857.1]
GT23
  BATHY1_LOCUS1621 [CAL6309563.1]
GT24
  BATHY1_LOCUS2977 [CAL6342223.1]
GT28
  BATHY1_LOCUS1707 (fragment) [CAL6311586.1]
  BATHY1_LOCUS1706 (fragment) [CAL6311556.1]
GT29
  BATHY1_LOCUS4718 [CAL6383829.1]
  BATHY1_LOCUS5593 [CAL6404816.1]
GT32
  BATHY1_LOCUS358 [CAL6277782.1]
  BATHY1_LOCUS430 [CAL6280317.1]
GT33
  BATHY1_LOCUS2322 [CAL6326316.1]
GT34
  BATHY1_LOCUS204 [CAL6274003.1]
  BATHY1_LOCUS3637 [CAL6357943.1]
  BATHY1_LOCUS1099 [CAL6296717.1]
GT35
  BATHY1_LOCUS1478 (fragment) [CAL6305780.1]
  BATHY1_LOCUS2785 [CAL6337453.1]
GT47
  BATHY1_LOCUS2934 (fragment) [CAL6341174.1]
  BATHY1_LOCUS3451 (fragment) [CAL6353280.1]
  BATHY1_LOCUS4867 [CAL6387447.1]
  BATHY1_LOCUS6351 [CAL6423140.1]
  BATHY1_LOCUS1346 [CAL6302705.1]
GT48+GT48
  BATHY1_LOCUS3950 (fragment) [CAL6365305.1]
GT49
  BATHY1_LOCUS392 [CAL6278523.1]
GT50
  BATHY1_LOCUS6877 [CAL6435595.1]
GT64
  BATHY1_LOCUS2542 (fragment) [CAL6331586.1]
GT66
  BATHY1_LOCUS4581 (fragment) [CAL6380556.1]
GT71
  BATHY1_LOCUS3129 [CAL6345768.1]
GT76
  BATHY1_LOCUS7224 [CAL6442767.1]
GT77
  BATHY1_LOCUS3405 [CAL6352193.1]
  BATHY1_LOCUS4704 [CAL6383463.1]
  BATHY1_LOCUS6165 [CAL6418442.1]
  BATHY1_LOCUS6345 [CAL6422995.1]
  BATHY1_LOCUS1935 [CAL6317090.1]
  BATHY1_LOCUS33 [CAL6269922.1]
GT77+GT77
  BATHY1_LOCUS5418 [CAL6400727.1]
GT95
  BATHY1_LOCUS1536 [CAL6307458.1]
  BATHY1_LOCUS5862 [CAL6411394.1]
  BATHY1_LOCUS6578 [CAL6428073.1]
  BATHY1_LOCUS4797 [CAL6385842.1]
  BATHY1_LOCUS6614 [CAL6428983.1]
GT96
  BATHY1_LOCUS6167 [CAL6418488.1]
  BATHY1_LOCUS3259 [CAL6348854.1]
GT116
  BATHY1_LOCUS5497 (fragment) [CAL6402543.1]
GTnc
  BATHY1_LOCUS4585 [CAL6380619.1]
  BATHY1_LOCUS2379 (fragment) [CAL6327677.1]
  BATHY1_LOCUS1710 (fragment) [CAL6311633.1]
  BATHY1_LOCUS7259 [CAL6443917.1]
  BATHY1_LOCUS5060 [CAL6392053.1]
  BATHY1_LOCUS34 [CAL6269953.1]
  BATHY1_LOCUS3360 [CAL6351142.1]
  BATHY1_LOCUS378 [CAL6278203.1]
  BATHY1_LOCUS3656 [CAL6358385.1]
  BATHY1_LOCUS1654 [CAL6310334.1]
  BATHY1_LOCUS7191 [CAL6442076.1]
  BATHY1_LOCUS7480 [CAL6447109.1]
  BATHY1_LOCUS6093 [CAL6416787.1]
  BATHY1_LOCUS1156 [CAL6297940.1]
  BATHY1_LOCUS3806 [CAL6361951.1]
  BATHY1_LOCUS2170 [CAL6322753.1]
  BATHY1_LOCUS6071 (fragment) [CAL6416251.1]
  BATHY1_LOCUS945 [CAL6292927.1]
  BATHY1_LOCUS275 (fragment) [CAL6275759.1]
  BATHY1_LOCUS3861 [CAL6363253.1]
  BATHY1_LOCUS5820 (fragment) [CAL6410484.1]
  BATHY1_LOCUS4608 (fragment) [CAL6381192.1]
  BATHY1_LOCUS5968 [CAL6413874.1]
  BATHY1_LOCUS5732 [CAL6408349.1]
  BATHY1_LOCUS2256 [CAL6324771.1]
  BATHY1_LOCUS2366 [CAL6327356.1]
  BATHY1_LOCUS6234 [CAL6420381.1]
  BATHY1_LOCUS3614 [CAL6357357.1]
  BATHY1_LOCUS5957 [CAL6413613.1]
  BATHY1_LOCUS4205 [CAL6371395.1]
  BATHY1_LOCUS3819 [CAL6362270.1]
  BATHY1_LOCUS3583 [CAL6356648.1]
  BATHY1_LOCUS3936 [CAL6365046.1]
  BATHY1_LOCUS4022 [CAL6367004.1]
  BATHY1_LOCUS631 [CAL6285079.1]
  BATHY1_LOCUS6020 [CAL6415036.1]
  BATHY1_LOCUS700 [CAL6286818.1]
  BATHY1_LOCUS2561 [CAL6332044.1]
  BATHY1_LOCUS7479 [CAL6447099.1]
  BATHY1_LOCUS7078 [CAL6439699.1]
  BATHY1_LOCUS1600 [CAL6309043.1]
  BATHY1_LOCUS2596 [CAL6332909.1]
  BATHY1_LOCUS521 [CAL6282453.1]
  BATHY1_LOCUS2907 [CAL6340505.1]
  BATHY1_LOCUS445 [CAL6280667.1]
  BATHY1_LOCUS3079 [CAL6344622.1]
  BATHY1_LOCUS6865 [CAL6435366.1]
  BATHY1_LOCUS69 [CAL6270797.1]
  BATHY1_LOCUS3685 [CAL6359081.1]
  BATHY1_LOCUS7427 [CAL6446644.1]
  BATHY1_LOCUS2666 [CAL6334632.1]
  BATHY1_LOCUS2841 (fragment) [CAL6338951.1]
  BATHY1_LOCUS2280 [CAL6325313.1]
  BATHY1_LOCUS3042 [CAL6343718.1]
  BATHY1_LOCUS6967 [CAL6437383.1]
  BATHY1_LOCUS3006 [CAL6342846.1]
  BATHY1_LOCUS2811 (fragment) [CAL6338186.1]
  BATHY1_LOCUS4427 [CAL6376986.1]
  BATHY1_LOCUS4752 [CAL6384623.1]
  BATHY1_LOCUS3369 [CAL6351356.1]
  BATHY1_LOCUS1140 [CAL6297691.1]
  BATHY1_LOCUS4244 [CAL6372690.1]
  BATHY1_LOCUS1470 [CAL6305590.1]
  BATHY1_LOCUS4450 [CAL6377563.1]
  BATHY1_LOCUS2568 [CAL6332213.1]
  BATHY1_LOCUS228 (fragment) [CAL6274643.1]
  BATHY1_LOCUS6185 (fragment) [CAL6418934.1]
  BATHY1_LOCUS2814 (fragment) [CAL6338270.1]
  BATHY1_LOCUS341 [CAL6277372.1]
  BATHY1_LOCUS7059 [CAL6439295.1]
  BATHY1_LOCUS2645 [CAL6334046.1]
  BATHY1_LOCUS3646 [CAL6358148.1]
  BATHY1_LOCUS5723 [CAL6407958.1]
  BATHY1_LOCUS7291 [CAL6444595.1]
  BATHY1_LOCUS2640 [CAL6333938.1]
  BATHY1_LOCUS6959 [CAL6437220.1]
  BATHY1_LOCUS6734 [CAL6431905.1]
  BATHY1_LOCUS3893 [CAL6364023.1]
  BATHY1_LOCUS662 [CAL6285846.1]
  BATHY1_LOCUS7217 [CAL6442608.1]
  BATHY1_LOCUS6098 [CAL6416863.1]
  BATHY1_LOCUS2108 [CAL6321163.1]
  BATHY1_LOCUS4580 [CAL6380533.1]
  BATHY1_LOCUS824 [CAL6289880.1]
  BATHY1_LOCUS4107 [CAL6369028.1]
  BATHY1_LOCUS7027 (fragment) [CAL6438668.1]
  BATHY1_LOCUS2463 [CAL6329767.1]
  BATHY1_LOCUS292 (fragment) [CAL6276203.1]
  BATHY1_LOCUS2448 [CAL6329454.1]
  BATHY1_LOCUS879 [CAL6291263.1]
  BATHY1_LOCUS5829 [CAL6410671.1]
  BATHY1_LOCUS7138 (fragment) [CAL6440946.1]
  BATHY1_LOCUS7595 [CAL6447723.1]
  BATHY1_LOCUS3829 [CAL6362509.1]
  BATHY1_LOCUS904 [CAL6291892.1]
GTnc+GT2
  BATHY1_LOCUS102 [CAL6271628.1]
  BATHY1_LOCUS1011 [CAL6294604.1]
GTnc+GTnc
  BATHY1_LOCUS288 [CAL6276100.1]
CEnc
  BATHY1_LOCUS1054 [CAL6295630.1]
AA1
  BATHY1_LOCUS3675 [CAL6358833.1]
AA2
  BATHY1_LOCUS7304 (fragment) [CAL6444826.1]
CBM1+CBM1+CBM1+CBM1
  BATHY1_LOCUS3153 [CAL6346355.1]
CBM20
  BATHY1_LOCUS5401 [CAL6400351.1]
  BATHY1_LOCUS5288 [CAL6397673.1]
  BATHY1_LOCUS438 [CAL6280529.1]
CBM20+GH77
  BATHY1_LOCUS1305 (fragment) [CAL6301755.1]
CBM41+CBM48+GH13
  BATHY1_LOCUS6908 [CAL6436149.1]
CBM45
  BATHY1_LOCUS4008 [CAL6366665.1]
CBM45+CBM45
  BATHY1_LOCUS2609 [CAL6333207.1]
CBM48
  BATHY1_LOCUS6818 [CAL6434312.1]
  BATHY1_LOCUS6382 [CAL6423767.1]
  BATHY1_LOCUS613 [CAL6284617.1]
CBM48+GH13
  BATHY1_LOCUS5940 [CAL6413252.1]
  BATHY1_LOCUS2213 [CAL6323801.1]
  BATHY1_LOCUS946 [CAL6292953.1]
  BATHY1_LOCUS7066 [CAL6439421.1]
CBM50
  BATHY1_LOCUS6869 [CAL6435441.1]
CBM53+CBM53+CBM53+GT5
  BATHY1_LOCUS2513 (fragment) [CAL6330913.1]
CBM53+CBM53+GT5
  BATHY1_LOCUS2283 [CAL6325380.1]
  BATHY1_LOCUS5539 [CAL6403545.1]